Organism: Paeniglutamicibacter gangotriensis Lz1y. Proteins placed by automatic annotation (unreviewed entries).

Sub-pathway: 4-amino-2-methyl-5-diphosphomethylpyrimidine from 5-amino-1-(5-phospho-D-ribosyl)imidazole
Step 2 of 3: hydroxymethylpyrimidine kinase (EC 2.7.1.49); phosphooxymethylpyrimidine kinase (EC 2.7.4.7). Genes: ADIAG_00036 (M7MY92)
  4-amino-5-hydroxymethyl-2-methylpyrimidine + ATP = 4-amino-2-methyl-5-(phosphooxymethyl)pyrimidine + ADP + H(+) [RHEA:23096]
  4-amino-2-methyl-5-(phosphooxymethyl)pyrimidine + ATP = 4-amino-2-methyl-5-(diphosphooxymethyl)pyrimidine + ADP [RHEA:19893]

Sub-pathway: 4-methyl-5-(2-phosphoethyl)-thiazole from 5-(2-hydroxyethyl)-4-methylthiazole
Step 1 of 1: hydroxyethylthiazole kinase (EC 2.7.1.50). Genes: thiM (ADIAG_00034, M7NDX6)
  5-(2-hydroxyethyl)-4-methylthiazole + ATP = 4-methyl-5-(2-phosphooxyethyl)-thiazole + ADP + H(+) [RHEA:24212]

Sub-pathway: thiamine phosphate from 4-amino-2-methyl-5-diphosphomethylpyrimidine and 4-methyl-5-(2-phosphoethyl)-thiazole
Step 1 of 1: thiamine phosphate synthase (EC 2.5.1.3). Genes: thiC_1 (ADIAG_00115, M7MUI2)
  2-[(2R,5Z)-2-carboxy-4-methylthiazol-5(2H)-ylidene]ethyl phosphate + 4-amino-2-methyl-5-(diphosphooxymethyl)pyrimidine + 2 H(+) = thiamine phosphate + CO2 + diphosphate [RHEA:47844]
  4-methyl-5-(2-phosphooxyethyl)-thiazole + 4-amino-2-methyl-5-(diphosphooxymethyl)pyrimidine + H(+) = thiamine phosphate + diphosphate [RHEA:22328]
  2-(2-carboxy-4-methylthiazol-5-yl)ethyl phosphate + 4-amino-2-methyl-5-(diphosphooxymethyl)pyrimidine + 2 H(+) = thiamine phosphate + CO2 + diphosphate [RHEA:47848]
Step 1 of 1: thiamine phosphate synthase (EC 2.5.1.3). Genes: thiE (ADIAG_00035, M7MYK7)
  2-(2-carboxy-4-methylthiazol-5-yl)ethyl phosphate + 4-amino-2-methyl-5-(diphosphooxymethyl)pyrimidine + 2 H(+) = thiamine phosphate + CO2 + diphosphate [RHEA:47848]
  4-methyl-5-(2-phosphooxyethyl)-thiazole + 4-amino-2-methyl-5-(diphosphooxymethyl)pyrimidine + H(+) = thiamine phosphate + diphosphate [RHEA:22328]
  2-[(2R,5Z)-2-carboxy-4-methylthiazol-5(2H)-ylidene]ethyl phosphate + 4-amino-2-methyl-5-(diphosphooxymethyl)pyrimidine + 2 H(+) = thiamine phosphate + CO2 + diphosphate [RHEA:47844]

Sub-pathway: thiamine diphosphate from thiamine phosphate
Step 1 of 1: thiamine-phosphate kinase (EC 2.7.4.16). Genes: thiL (ADIAG_01059, M7MYC7)
  thiamine phosphate + ATP = thiamine diphosphate + ADP [RHEA:15913]

Not placed at a step:
Member: pyridoxal kinase (EC 2.7.1.35). Genes: thiD2 (ADIAG_03419, M7MLS0)
  pyridoxal + ATP = pyridoxal 5'-phosphate + ADP + H(+) [RHEA:10224]
Member: glycine oxidase (EC 1.4.3.19). Genes: thiO (ADIAG_00116, M7NNH9)
  glycine + O2 + H2O = glyoxylate + H2O2 + NH4(+) [RHEA:11532]
Member: phosphomethylpyrimidine synthase (EC 4.1.99.17). Genes: thiC_2 (ADIAG_02277, M7MTD4)
  5-amino-1-(5-phospho-beta-D-ribosyl)imidazole + S-adenosyl-L-methionine = 4-amino-2-methyl-5-(phosphooxymethyl)pyrimidine + CO + 5'-deoxyadenosine + formate + L-methionine + 3 H(+) [RHEA:24840]
Member: thiazole synthase (EC 2.8.1.10). Genes: thiG (ADIAG_00118, M7MYT4)
  [ThiS sulfur-carrier protein]-C-terminal-Gly-aminoethanethioate + 2-iminoacetate + 1-deoxy-D-xylulose 5-phosphate = [ThiS sulfur-carrier protein]-C-terminal Gly-Gly + 2-[(2R,5Z)-2-carboxy-4-methylthiazol-5(2H)-ylidene]ethyl phosphate + 2 H2O + H(+) [RHEA:26297]

Pathway: thiamine diphosphate biosynthesis (cofactor biosynthesis) in Paeniglutamicibacter gangotriensis Lz1y.
